A KEGG organism pathway
Organism: Hermetia illucens (black soldier fly) (Eukaryotes > Animals > Insects > Diptera)
Projected from a reference pathway through KEGG orthologs, so not all of it need apply to this organism.

Reaction sequence 1:
Step 1: D-Fructose 6-phosphate => D-Glucosamine 6-phosphate. L-Glutamine + D-Fructose 6-phosphate <=> L-Glutamate + D-Glucosamine 6-phosphate (R00768, EC 2.6.1.16). Catalysed by glutamine---fructose-6-phosphate transaminase (isomerizing): 119660816.
Step 2: D-Glucosamine 6-phosphate => N-Acetyl-D-glucosamine 6-phosphate. Acetyl-CoA + D-Glucosamine 6-phosphate <=> CoA + N-Acetyl-D-glucosamine 6-phosphate (R02058, EC 2.3.1.4). Catalysed by glucosamine-phosphate N-acetyltransferase: Gnpnat (119651412).
Step 3: N-Acetyl-D-glucosamine 6-phosphate <=> N-Acetyl-alpha-D-glucosamine 1-phosphate (R08193, EC 5.4.2.3). Catalysed by phosphoacetylglucosamine mutase: nst (119648288).
Step 4: N-Acetyl-alpha-D-glucosamine 1-phosphate => UDP-N-acetyl-alpha-D-glucosamine. UTP + N-Acetyl-alpha-D-glucosamine 1-phosphate <=> Diphosphate + UDP-N-acetyl-alpha-D-glucosamine (R00416, EC 2.7.7.23). Catalysed by UDP-N-acetylglucosamine/UDP-N-acetylgalactosamine diphosphorylase: mmy (119650774).

Reaction sequence 2:
Step 1: alpha-D-Glucose => alpha-D-Glucose 6-phosphate. ATP + alpha-D-Glucose <=> ADP + alpha-D-Glucose 6-phosphate (R01786, EC 2.7.1.1). Catalysed by hexokinase: Hex-A (119654823), 119660973.
Step 2: alpha-D-Glucose 6-phosphate <=> D-Glucose 1-phosphate. D-Glucose 1-phosphate <=> alpha-D-Glucose 6-phosphate (R00959, EC 5.4.2.2). Catalysed by phosphoglucomutase: Pgm1 (119649232), Pgm2a (119652426).
Step 3: D-Glucose 1-phosphate <=> UDP-glucose. UTP + D-Glucose 1-phosphate <=> Diphosphate + UDP-glucose (R00289, EC 2.7.7.9). Catalysed by UTP--glucose-1-phosphate uridylyltransferase: UGP (119647814).

Reaction sequence 3:
Step 1: D-Mannose => D-Mannose 6-phosphate. ATP + D-Mannose <=> ADP + D-Mannose 6-phosphate (R01326, EC 2.7.1.1). Catalysed by hexokinase: Hex-A, 119660973.
Step 2: D-Mannose 6-phosphate <=> D-Mannose 1-phosphate (R01818, EC 5.4.2.8). Catalysed by phosphomannomutase: 119656518, 119657338.
Step 3: D-Mannose 1-phosphate <=> GDP-mannose. GTP + D-Mannose 1-phosphate <=> Diphosphate + GDP-mannose (R00885, EC 2.7.7.13). Catalysed by mannose-1-phosphate guanylyltransferase: Gmppa (119655715), Gmppb (119659244).

Reaction sequence 4:
Step 1: alpha-D-Galactose => alpha-D-Galactose 1-phosphate. ATP + alpha-D-Galactose <=> ADP + alpha-D-Galactose 1-phosphate (R01092, EC 2.7.1.6). Catalysed by galactokinase: 119654254.
Step 2: alpha-D-Galactose 1-phosphate <=> UDP-alpha-D-galactose. UDP-glucose + alpha-D-Galactose 1-phosphate <=> D-Glucose 1-phosphate + UDP-alpha-D-galactose (R00955, EC 2.7.7.12). Catalysed by UDPglucose--hexose-1-phosphate uridylyltransferase: Galt (119651430).

Reaction sequence 5 (genes listed for only part of it):
Step 1: UDP-glucose => UDP-glucuronate. UDP-glucose + H2O + 2 NAD+ <=> UDP-glucuronate + 2 NADH + 2 H+ (R00286, EC 1.1.1.22). Catalysed by UDPglucose 6-dehydrogenase: sgl (119649518).
Step 2: UDP-glucuronate => UDP-D-xylose. UDP-glucuronate <=> UDP-D-xylose + CO2 (R01384, EC 4.1.1.35). Catalysed by UDP-glucuronate decarboxylase: Uxs (119660304).
Step 3: UDP-D-xylose <=> UDP-L-arabinose. Reaction R01473. No gene is listed for this step.

Further reactions:
* N-Acetyl-alpha-D-galactosamine 1-phosphate <=> UDP-N-acetyl-D-galactosamine. UTP + N-Acetyl-alpha-D-galactosamine 1-phosphate <=> Diphosphate + UDP-N-acetyl-D-galactosamine (R10183, EC 2.7.7.83). Catalysed by UDP-N-acetylglucosamine/UDP-N-acetylgalactosamine diphosphorylase: mmy.
* N-Acetyl-D-glucosamine => N-Acetyl-D-glucosamine 6-phosphate. ATP + N-Acetyl-D-glucosamine <=> ADP + N-Acetyl-D-glucosamine 6-phosphate (R01201, EC 2.7.1.59). Catalysed by N-acetylglucosamine kinase: 119650852.
* D-Fructose 6-phosphate <=> D-Mannose 6-phosphate. D-Mannose 6-phosphate <=> D-Fructose 6-phosphate (R00772, EC 5.3.1.8). Catalysed by mannose-6-phosphate isomerase: Mpi (119651669).
* UDP-glucose <=> UDP-alpha-D-galactose (R00291, EC 5.1.3.2). Catalysed by UDP-glucose 4-epimerase: 119646154, Gale (119654710).
* D-Glucosamine 6-phosphate => D-Fructose 6-phosphate. D-Glucosamine 6-phosphate + H2O <=> D-Fructose 6-phosphate + Ammonia (R00765, EC 3.5.99.6). Catalysed by glucosamine-6-phosphate deaminase: Oscillin (119652589).
* UDP-N-acetyl-alpha-D-glucosamine => Chitin. UDP-N-acetyl-alpha-D-glucosamine + Chitin <=> UDP + Chitin (R02335, EC 2.4.1.16). Catalysed by chitin synthase: Chs2 (119649777), kkv (119658848).
* Chitin => N-Acetyl-D-glucosamine. Chitin + H2O <=> N-Acetyl-D-glucosamine + Chitin (R01206, EC 3.2.1.14). Catalysed by chitinase: Cht7 (119647901), Cht2 (119649280), 119652375, 119653056, 119653153, Cht11 (119657423), 119661717.
* N-Acetyl-D-glucosamine 6-phosphate => D-Glucosamine 6-phosphate. N-Acetyl-D-glucosamine 6-phosphate + H2O <=> D-Glucosamine 6-phosphate + Acetate (R02059, EC 3.5.1.25). Catalysed by N-acetylglucosamine-6-phosphate deacetylase: 119656927.
* D-Glucosamine => D-Glucosamine 6-phosphate. ATP + D-Glucosamine <=> ADP + D-Glucosamine 6-phosphate (R01961, EC 2.7.1.1). Catalysed by hexokinase: Hex-A, 119660973.
* Chitin => Chitobiose. Chitin + H2O <=> Chitobiose + Chitin (R02334, EC 3.2.1.14). Catalysed by chitinase: Cht7, Cht2, 119652375, 119653056, 119653153, Cht11, 119661717.
* Chitobiose => N-Acetyl-D-glucosamine. Chitobiose + H2O <=> 2 N-Acetyl-D-glucosamine (R00022, EC 3.2.1.52). Catalysed by hexosaminidase: Hexo1 (119650105), 119651014, 119651793, Hexo2 (119657004).
* alpha-D-Glucose 6-phosphate <=> beta-D-Fructose 6-phosphate (R02740, EC 5.3.1.9). Catalysed by glucose-6-phosphate isomerase: Pgi (119653449).
* alpha-D-Glucose 6-phosphate <=> D-Fructose 6-phosphate (R13199, EC 5.3.1.9). Catalysed by glucose-6-phosphate isomerase: Pgi.
* D-Fructose => D-Fructose 6-phosphate. ATP + D-Fructose <=> ADP + D-Fructose 6-phosphate (R00760, EC 2.7.1.1). Catalysed by hexokinase: Hex-A, 119660973.
* N-Acetyl-D-galactosamine => N-Acetyl-alpha-D-galactosamine 1-phosphate. N-Acetyl-D-galactosamine + ATP <=> N-Acetyl-alpha-D-galactosamine 1-phosphate + ADP (R08967, EC 2.7.1.157). Catalysed by N-acetylgalactosamine kinase: Galk (119648782).

Compounds on the reference map, across all species:
UDP-glucose; D-Glucose; UDP-N-acetyl-alpha-D-glucosamine; UDP-alpha-D-galactose; D-Fructose 6-phosphate; D-Fructose; GDP-mannose; D-Glucose 1-phosphate; CMP-N-acetylneuraminate; N-Acetyl-D-glucosamine; D-Mannose; UDP-glucuronate; D-Xylose; UDP-D-xylose; D-Glucuronate; UDP-N-acetyl-D-galactosamine; D-Arabinose; L-Arabinose; alpha-D-Glucose; N-Acetylneuraminate; D-Mannose 6-phosphate; GDP-L-fucose; D-Glucosamine; D-Galacturonate; D-Glucosamine 6-phosphate; N-Acetyl-D-glucosamine 6-phosphate; GDP-glucose; alpha-D-Galactose 1-phosphate; Chitin; ADP-glucose; CDP-glucose; UDP-D-galacturonate; D-Mannose 1-phosphate; N-Acetyl-D-mannosamine; alpha-D-Glucose 6-phosphate; Pectin; Chitosan; UDP-L-arabinose; GDP-D-mannuronate; alpha-D-Galactose; Ferricytochrome b5; Ferrocytochrome b5; L-Fucose; UDP-N-acetylmuramate; N-Acetyl-D-galactosamine; UDP-N-acetyl-D-mannosamine; CDP-4-dehydro-6-deoxy-D-glucose; GDP-4-dehydro-6-deoxy-D-mannose; UDP-apiose; Chitobiose; CDP-abequose; UDP-L-rhamnose; GDP-L-galactose; 1,4-beta-D-Xylan; Arabinan; N-Acetylmuramate; GDP-6-deoxy-D-talose; L-Fucose 1-phosphate; GDP-6-deoxy-D-mannose; N-Glycoloyl-neuraminate; CDP-3,6-dideoxy-D-glucose; CDP-3,6-dideoxy-D-mannose; CMP-N-glycoloylneuraminate; UDP-alpha-D-galactofuranose; beta-L-Arabinose 1-phosphate; 1-Phospho-alpha-D-galacturonate; UDP-4-dehydro-6-deoxy-D-glucose; N-Acetyl-D-mannosamine 6-phosphate; CDP-4-dehydro-3,6-dideoxy-D-glucose; N-Acetyl-alpha-D-glucosamine 1-phosphate; UDP-N-acetyl-2-amino-2-deoxy-D-glucuronate; UDP-2-acetamido-4-dehydro-2,6-dideoxyglucose; UDP-2-acetamido-4-amino-2,4,6-trideoxy-alpha-D-glucose; UDP-N-acetyl-3-(1-carboxyvinyl)-D-glucosamine; D-Glucuronate 1-phosphate; D-Glucosaminide; alpha-D-Glucosamine 1-phosphate; UDP-N-acetyl-D-mannosaminouronate; N-Acetylneuraminate 9-phosphate; D-Galactosamine 6-phosphate; UDP-6-sulfoquinovose; UDP-N-acetyl-D-galactosaminuronic acid; GDP-L-gulose; UDP-L-Ara4N; UDP-L-Ara4FN; UDP-L-Ara4O; Undecaprenyl phosphate alpha-L-Ara4FN; Undecaprenyl phosphate alpha-L-Ara4N; alpha-D-Arabinopyranose 1-phosphate; N-Acetylmuramic acid 6-phosphate; GDP-D-arabinopyranose; CDP-4-dehydro-3,6-dideoxy-D-glucose epimer; CDP-ascarylose; UDP-4-keto-rhamnose; N-Acetyl-alpha-D-galactosamine 1-phosphate; UDP-L-arabinofuranose; UDP-2,3-diacetamido-2,3-dideoxy-alpha-D-glucuronate; UDP-2,3-diacetamido-2,3-dideoxy-alpha-D-mannuronate; 1,6-Anhydro-N-acetyl-beta-muramate; UDP-2-acetamido-2,6-dideoxy-beta-L-arabino-hexos-4-ulose; UDP-4-amino-4,6-dideoxy-N-acetyl-beta-L-altrosamine; UDP-2,4-bis(acetamido)-2,4,6-trideoxy-beta-L-altropyranose; 2,4-Bis(acetamido)-2,4,6-trideoxy-beta-L-altropyranose; Pseudaminic acid; CMP-pseudaminic acid; UDP-N,N'-diacetylbacillosamine; UDP-2-acetamido-3-amino-2,3-dideoxy-alpha-D-glucuronate; UDP-2-acetamido-2-deoxy-alpha-D-ribo-hex-3-uluronate; N,N'-Diacetyllegionaminate; CMP-N,N'-diacetyllegionaminate; 2,4-Diacetamido-2,4,6-trideoxy-D-mannopyranose; GDP-4-amino-4,6-dideoxy-alpha-D-mannose; GDP-4-acetamido-4,6-dideoxy-alpha-D-mannose; 3-Deoxy-D-glycero-D-galacto-non-2-ulopyranosonate; N-Acetylmuramic acid alpha-1-phosphate; 3-Deoxy-D-glycero-D-galacto-non-2-ulopyranosonate 9-phosphate; CMP-3-deoxy-D-glycero-D-galacto-non-2-ulopyranosonate; alpha-D-Galactosamine 1-phosphate

Name of this pathway: Amino sugar and nucleotide sugar metabolism - Hermetia illucens (black soldier fly)
KEGG pathway his00520
Class: Metabolism > Carbohydrate metabolism

Modules complete in this genome:
* UDP-Glc biosynthesis, Glc => UDP-Glc (M00549)
* UDP-Gal biosynthesis, Gal => UDP-Gal (M00554)
* UDP-GlcNAc biosynthesis, eukaryotes, Fru-6P => UDP-GlcNAc (M00892)
* UDP-GlcNAc biosynthesis, GlcNAc => UDP-GlcNAc (M01003)
* GDP-Man biosynthesis, Man => GDP-Man (M01015)
* GDP-Man biosynthesis, Fru-6P => GDP-Man (M01000)

Related pathways:
* Glycolysis / Gluconeogenesis; Pentose and glucuronate interconversions; Fructose and mannose metabolism; Galactose metabolism; Ascorbate and aldarate metabolism; Starch and sucrose metabolism; N-Glycan biosynthesis
